# Biosynthesis of various plant secondary metabolites - Dactylosporangium fulvum
KEGG pathway dfu00999
Organism: Dactylosporangium fulvum (Prokaryotes > Bacteria > Actinomycetota > Dactylosporangium)
Projected from a reference pathway through KEGG orthologs, so not all of it need apply to this organism.
Class: Metabolism > Biosynthesis of other secondary metabolites

## Reactions
L-Methionine => S-Adenosyl-L-methionine. Orthophosphate + Diphosphate + S-Adenosyl-L-methionine <=> ATP + L-Methionine + H2O (R00177, EC 2.5.1.6). Catalysed by S-adenosylmethionine synthetase: metK (Dfulv_29195), metK (Dfulv_36900).
cis-beta-D-Glucosyl-2-hydroxycinnamate => cis-2-Hydroxycinnamate. cis-beta-D-Glucosyl-2-hydroxycinnamate + H2O <=> cis-2-Hydroxycinnamate + D-Glucose (R04998, EC 3.2.1.21). Catalysed by beta-glucosidase: Dfulv_08960, Dfulv_13420, Dfulv_16345, Dfulv_25405, Dfulv_26380, Dfulv_38585, Dfulv_39980.
